Organism: Microbacterium azadirachtae. Proteins placed by automatic annotation (unreviewed entries).

Sub-pathway: L-alanine and anthranilate from L-kynurenine
Step 1 of 1: kynureninase (EC 3.7.1.3). Genes: kynU (RL72_01460, A0A0F0KWV8)
  L-kynurenine + H2O = anthranilate + L-alanine + H(+) [RHEA:16813]
  3-hydroxy-L-kynurenine + H2O = 3-hydroxyanthranilate + L-alanine + H(+) [RHEA:25143]
Step 1 of 1: kynureninase (EC 3.7.1.3). Genes: kynU (RS86_01951, A0A0F0LP48)
  3-hydroxy-L-kynurenine + H2O = 3-hydroxyanthranilate + L-alanine + H(+) [RHEA:25143]
  L-kynurenine + H2O = anthranilate + L-alanine + H(+) [RHEA:16813]

Pathway: L-kynurenine degradation (amino-acid degradation) in Microbacterium azadirachtae.
